# 2410004B18Rik
Organism: Mus musculus (translated from human by orthology)
Evidence: text mining, prediction, high-throughput screens or automatic expansion of pathway diagrams; not curated as such by hand
Identifier: Q9CWU4
Protein name: UPF0690 protein C1orf52 homolog

Text-mined or predicted regulation:
Transcription factors without a cited paper, each regulates transcription of 2410004B18Rik: Ctcf [ENCODE-proximal, HOCOMOCO, PAZAR, DoRothEA confidence C]; E2f1, E2f4, Ets1, Gata3 [PAZAR, DoRothEA confidence D]